Tyrosine metabolism in Danio rerio
Subsystem of Zebrafish-GEM, a genome-scale metabolic model of Danio rerio, version 2.1.0. It holds 77 reactions and 34 genes.

reaction | equation | compartment | EC | gene rule | PMID
MAR01816: Tyrosinase | 5,6-dihydroxyindole-2-carboxylate => Melanin | cytosol | 1.14.18.- | tyrp1a or tyrp1b | 9434945
MAR02536: Steryl-Sulfatase | 3,3-diiodo-L-thyronine-4-O-sulfate + H2O <=> 3,3-diiodo-L-thyronine + H+ + sulfate | Golgi apparatus | 3.1.6.2 | sts | 11861502, 2765556, 3988241, 7263841, 8767510
MAR02539: Steryl-Sulfatase | 3,5-diiodo-L-thyronine-4-O-sulfate + H2O <=> 3,5-diiodo-L-thyronine + H+ + sulfate | Golgi apparatus | 3.1.6.2 | sts | 11861502, 2765556, 3988241, 7263841, 8767510
MAR02595: Steryl-Sulfatase | 3-monoiodo-L-thyronine-4-O-sulfate + H2O <=> 3-monoiodo-L-thyronine + H+ + sulfate | Golgi apparatus | 3.1.6.2 | sts | 11861502, 2765556, 3988241, 7263841, 8767510
MAR02538: Steryl-Sulfatase | 3,3-diiodo-L-thyronine-4-O-sulfate + H2O <=> 3,3-diiodo-L-thyronine + H+ + sulfate | endoplasmic reticulum | 3.1.6.2 | sts | 11861502, 2765556, 3988241, 7263841, 8767510
MAR02589: Steryl-Sulfatase | 3,5-diiodo-L-thyronine-4-O-sulfate + H2O <=> 3,5-diiodo-L-thyronine + H+ + sulfate | endoplasmic reticulum | 3.1.6.2 | sts | 11861502, 2765556, 3988241, 7263841, 8767510
MAR02597: Steryl-Sulfatase | 3-monoiodo-L-thyronine-4-O-sulfate + H2O <=> 3-monoiodo-L-thyronine + H+ + sulfate | endoplasmic reticulum | 3.1.6.2 | sts | 11861502, 2765556, 3988241, 7263841, 8767510
MAR02615: Glucuronosyltransferase | UDP-glucuronate + 3,5,3,5-Tetraiodothyroacetate => H+ + UDP + 3,5,3,5-Tetraiodothyroacetate-Beta-D-Glucuronoside | cytosol | 2.4.1.17 | ugt1a7 or ugt1ab | 3090812, 7364927, 8070342, 9633995
MAR02617: Glucuronosyltransferase | UDP-glucuronate + 3,5,3,5-Tetraiodothyroacetate => H+ + UDP + 3,5,3,5-Tetraiodothyroacetate-Beta-D-Glucuronoside | endoplasmic reticulum | 2.4.1.17 | ugt2b3 or ugt1a7 or ugt1ab | 3090812, 7364927, 8070342, 9633995
MAR02619: Glucuronosyltransferase | UDP-glucuronate + 3,3,5-Triiodothyroacetate => H+ + UDP + 3,3,5-Triiodothyroacetate-Beta-D-Glucuronoside | cytosol | 2.4.1.17 | ugt1a7 or ugt1ab | 2229315, 8070342, 9633995
MAR02627: Glucuronosyltransferase | UDP-glucuronate + 3,3,5-Triiodothyroacetate => H+ + UDP + 3,3,5-Triiodothyroacetate-Beta-D-Glucuronoside | endoplasmic reticulum | 2.4.1.17 | ugt2b3 or ugt1a7 or ugt1ab | 2229315, 8070342, 9633995
MAR02628: Glucuronosyltransferase | UDP-glucuronate + 3,5,3-Triiodothyroacetate => H+ + UDP + 3,5,3-Triiodothyroacetate-Beta-D-Glucuronoside | cytosol | 2.4.1.17 | ugt1a7 or ugt1ab | 2229315, 8070342, 9633995
MAR02631: Glucuronosyltransferase | UDP-glucuronate + 3,5,3-Triiodothyroacetate => H+ + UDP + 3,5,3-Triiodothyroacetate-Beta-D-Glucuronoside | endoplasmic reticulum | 2.4.1.17 | ugt2b3 or ugt1a7 or ugt1ab | 2229315, 8070342, 9633995
MAR02632: Glucuronosyltransferase | UDP-glucuronate + 3,5-Diiodothyroacetate => H+ + UDP + 3,5-Diiodothyroacetate-Beta-D-Glucuronoside | cytosol | 2.4.1.17 | ugt1a7 or ugt1ab | 2627761, 7410532, 8070342, 9633995
MAR02637: Glucuronosyltransferase | UDP-glucuronate + 3,5-Diiodothyroacetate => H+ + UDP + 3,5-Diiodothyroacetate-Beta-D-Glucuronoside | endoplasmic reticulum | 2.4.1.17 | ugt2b3 or ugt1a7 or ugt1ab | 2627761, 7410532, 8070342, 9633995
MAR02995: Glutathione Transferase | GSH + L-dopaquinone <=> 5-S-glutathionyl-L-dopa | peroxisome | 2.5.1.18 | gstk1 | 10903891
MAR03154: Glutathione Transferase | adrenochrome + GSH <=> 5-S-glutathionyl-adrenochrome hydroquinone | peroxisome | 2.5.1.18 | gstk1 | 9038184, 9164836
MAR03155: Glutathione Transferase | GSH + noradrenochrome <=> 5-S-glutathionyl-noradrenochrome hydroquinone | peroxisome | 2.5.1.18 | gstk1 | 9038184, 9164836
MAR03159: Glutathione Transferase | GSH + L-dopachrome <=> 5-S-glutathionyl-dopachrome hydroquinone | peroxisome | 2.5.1.18 | gstk1 | 10903891
MAR03391: Peroxidase | dopamine + H2O2 => dopamine-O-quinone + 2 H2O | lysosome | 1.11.1.7 | mpx | 9164836
MAR03392: Peroxidase | dopamine + H2O2 => dopamine-O-quinone + 2 H2O | peroxisome | 1.11.1.7 | - | 9164836
MAR03046: Glutathione Transferase | dopamine-O-quinone + GSH <=> 5-S-glutathionyl-dopamine | peroxisome | 2.5.1.18 | gstk1 | 10903891, 9164836
MAR03613: Tyrosinase | hordenine + O2 => H2O + N,N-dimethyldopaminequinone | Golgi apparatus | 1.14.18.1 | tyr | 10620346
MAR03614: Tyrosinase | hordenine + O2 => H2O + N,N-dimethyldopaminequinone | lysosome | 1.14.18.1 | tyr | 10620346
MAR04015: Methionine Synthase | noradrenaline => 5 H+ + noradrenochrome | endoplasmic reticulum | 2.1.1.13 | - | -
MAR04681: L-phenylalanine carboxy-lyase (phenylethylamine-forming) | H+ + phenylalanine => CO2 + phenethylamine | cytosol | 4.1.1.28 | ddc | -
MAR04682: Phenethylamine:oxygen oxidoreductase (deaminating) | H2O + O2 + phenethylamine => H+ + H2O2 + NH3 + phenylacetaldehyde | cytosol | 1.4.3.4, 1.4.3.21 | aoc1 or mao or aoc2 | -
MAR04683: Phenylacetaldehyde:NAD+ oxidoreductase | H2O + NAD+ + phenylacetaldehyde => 2 H+ + NADH + phenylacetate | cytosol | 1.2.1.5, 1.2.1.39 | aldh3b1 or aldh3a2b | 15230339
MAR04686: Aldehyde:NADP+ oxidoreductase | 2 H+ + NADPH + phenylacetate <=> H2O + NADP+ + phenylacetaldehyde | cytosol | 1.2.1.5 | aldh3b1 or aldh3a2b | 17379813, 18621017
MAR11224: Formation of Tyraminium | H+ + NADPH + O2 + phenethylamine => H2O + NADP+ + tyramine | cytosol | - | - | 23683503
MAR08535: aryl sulfotransferase (PAPS) | PAPS + tyramine => H+ + PAP + tyramine-O-sulfate | cytosol | 2.8.2.1 | sult1st5 | -
MAR11225: Formation of Dopamine | H+ + NADPH + O2 + tyramine => dopamine + H2O + NADP+ | cytosol | - | - | 23683503
MAR07689: aryl sulfotransferase (dopamine) | dopamine + PAPS => dopamine-3-O-sulfate + H+ + PAP | cytosol | 2.8.2.1 | sult1st5 | -
MAR12001: Dopamine 4-O-Sulfotransferase | dopamine + PAPS => H+ + PAP + Dopamine 4-O-Sulphate | cytosol | 2.8.2.1 | sult1st5 | 23683503
MAR12002: Dopamine 4-O-Glucuronidation | dopamine + UDP-glucuronate => H+ + UDP + Dopamine-4-O-Glucuronide | cytosol | 2.4.1.17 | - | 19116261
MAR12003: Dopamine 3-O-Glucuronidation | dopamine + UDP-glucuronate => H+ + UDP + Dopamine-3-O-Glucuronide | cytosol | 2.4.1.17 | - | 23683503
MAR12004: Tyrosinase: Dopamine Oxidation | 2 dopamine + O2 => 2 dopamine-O-quinone + 2 H2O | cytosol | 1.14.18.1 | tyr | 10563835
MAR12017: Dopamine-O-Quinone Oxidase | dopamine-O-quinone + H2O2 => H2O + 6-Hydroxydopamine-Quinone | cytosol | - | - | 10563835
MAR12018: Dopamine-O-Quinone Cysteine Addition | cysteine + dopamine-O-quinone => 5-S-Cysteinyldopamine | cytosol | - | - | 14985818, 9952424
MAR04702: homogentisate hydroxylation | homogentisate + NADPH + O2 => CO2 + gentisate aldehyde + H2O + NADP+ | cytosol | 4.1.1.- | - | -
MAR04703: Gentisate aldehyde:NAD+ oxidoreductase | gentisate aldehyde + H2O + NAD+ => 2,5-dihydroxybenzoate + 2 H+ + NADH | cytosol | 1.2.1.29 | aox6 | 11569919, 16143537
MAR04704: aldehyde oxidase (gentisate aldehyde) | gentisate aldehyde + H2O + O2 => 2,5-dihydroxybenzoate + H+ + H2O2 | cytosol | 1.2.3.1 | aox6 | 11569919, 16143537
MAR07701: NADPH:oxygen oxidoreductase | H+ + NADPH + O2 => H2O2 + NADP+ | cytosol | 1.11.1.-, 1.6.3.1 | duox | -
MAR08094: sulfotransferase (noradrenaline) | noradrenaline + PAPS => H+ + norepinephrine sulfate + PAP | cytosol | 2.8.2.1 | sult1st5 | -
MAR08529: methylamine:oxygen oxidoreductase (deaminating) (copper-containing) | H2O + methylamine + O2 => formaldehyde + H+ + H2O2 + NH3 | cytosol | 1.4.3.21, 1.4.3.22 | aoc1 or aoc2 | 11136547, 14715500, 9131641
MAR03935: S-(hydroxymethyl)glutathione formaldehyde-lyase (glutathione-forming) | formaldehyde + GSH <=> hydroxymethylglutathione | cytosol | 4.4.1.22 | - | -
MAR08530: alcohol dehydrogenase (formaldehyde) | formaldehyde + GSH + NAD+ <=> formylglutathione + H+ + NADH | cytosol | 1.1.1.1 | adhfe1 or adh5l or adh8a or adh8b or zgc:77938 or adh5 | -
MAR08534: aryl sulfotransferase (PAPS) | PAPS + triiodothyronine => 3,5,3-triiodothyronine-4-sulfate + H+ + PAP | cytosol | 2.8.2.1 | sult1st5 | -
MAR08537: L-tyrosine,tetrahydrobiopterin:oxygen oxidoreductase(3-hydroxylating) | O2 + tetrahydrobiopterin + tyrosine => 4alpha-hydroxytetrahydrobiopterin + L-dopa | cytosol | 1.14.16.2 | th | -
MAR08542: 3,4-dihydroxy-L-phenylalanine:oxygen oxidoreductase | 2 L-dopa + O2 => 2 H2O + 2 L-dopaquinone | cytosol | 1.14.18.1 | tyr | -
MAR08541: 1,2-benzenediol:oxygen oxidoreductase | O2 + 2 tyrosine => 2 L-dopa | cytosol | 1.14.18.1 | tyr | -
MAR08630: tyrosinase (4-coumarate) | 2 4-coumarate + O2 => 2 caffeate | cytosol | 1.14.18.1 | - | -
MAR11458: Acetylation of Tyrosine | acetyl-CoA + tyrosine => CoA + H+ + N-Acetyl-Tyrosine | mitochondria | 2.3.1.1 | - | 7705801, 2507878, 11005799
MAR11462: Alternative Route for Formation of Succinylacetone, from Fumarylacetoacetate | fumarylacetoacetate + H+ + NADH => NAD+ + Succinyl-Acetoacetate | cytosol | - | - | 270706, 8790725, 12052898, 16448836, 7246125, 8776026
MAR11464: Alternative Route for Formation of Succinylacetone, from Succinyl-Acetoacetate | H+ + Succinyl-Acetoacetate => CO2 + Succinylacetone | cytosol | - | - | 270706, 8790725, 12052898, 16448836, 7246125, 8776026
MAR11463: Alternative Route for Formation of Succinylacetone, from Maleylacetoacetate | 4-maleylacetoacetate + H+ + NADH => NAD+ + Succinyl-Acetoacetate | cytosol | - | - | 270706, 8790725, 12052898, 16448836, 7246125, 8776026
MAR11467: Formation of vanilpyruvic acid from Vanilalanine | 3-O-methyldopa + AKG <=> glutamate + vanilpyruvic acid | cytosol | 2.6.1.2 | gpt2 or gpt or si:ch211-217a12.1 | -
MAR11468: Formation of Vanil-Lactate | H+ + NADH + vanilpyruvic acid <=> NAD+ + Vanil-Lactate | cytosol | - | - | -
MAR11470: Acetylation of 3-Methoxy-Tyrosine | 3-O-methyldopa + acetyl-CoA => CoA + H+ + N-Acetylvanilalanine | mitochondria | - | - | -
MAR12005: 3, 4-Dihydroxyphenylethanol:NADP+ Reductase | 3,4-dihydroxyphenylacetaldehyde + H+ + NADPH => NADP+ + 3,4-Dihydroxyphenylethanol | cytosol | 1.1.1.2 | akr1a1b | 10797558
MAR12014: Gamma-Glutamyltransferase | 5-S-glutathionyl-L-dopa + H2O <=> glutamate + 5-S-Cysteinylglycine Dopa | extracellular | 2.3.2.2 | ggt5a or ggt5b | 9195564
MAR12015: Cysteinylglycine Dipeptidase | H2O + 5-S-Cysteinylglycine Dopa => 5-S-cysteinyldopa + glycine | extracellular | - | - | 9195564
MAR03599: L-dopachrome reduction | H+ + L-dopachrome + NADH <=> 2-carboxy-2,3-dihydro-5,6-dihydroxyindole + NAD+ | cytosol | - | - | 11744399
MAR08533: tyrosinase (2-carboxy-2,3-dihydro-5,6-dihydroxyindole) | 2 2-carboxy-2,3-dihydro-5,6-dihydroxyindole + O2 => 2 H2O + 2 L-dopachrome | cytosol | 1.14.18.1 | tyr | -
MAR12012: L-Dopachrome Decarboxylation | H+ + L-dopachrome => CO2 + 5,6-dihydroxyindole | cytosol | - | - | 23683503
MAR12024: Tyrosinase: 5, 6-Dihydroxyindole Oxygen Oxidoreductase | 2 5,6-dihydroxyindole + O2 => 2 H2O + 2 indole-5,6-quinone | cytosol | 1.14.18.1 | tyr | 24548101
MAR08540: 5,6-dihydroxyindole-2-carboxylate to eumelanin conversion | 5,6-dihydroxyindole-2-carboxylate + O2 + indole-5,6-quinone => H2O + eumelanin | cytosol | - | - | -
MAR04685: Phenylacetaldehyde:NAD+ oxidoreductase | H2O + NAD+ + phenylacetaldehyde => 2 H+ + NADH + phenylacetate | mitochondria | 1.2.1.5, 1.2.1.39 | aldh3b1 or aldh3a2b | 15230339
MAR04687: Aldehyde:NADP+ oxidoreductase | 2 H+ + NADPH + phenylacetate <=> H2O + NADP+ + phenylacetaldehyde | mitochondria | 1.2.1.5 | aldh3b1 or aldh3a2b | 17379813, 18621017
MAR06793: thyroid peroxidase (iodine) | iodine + tyrosine => 3-iodo-L-tyrosine + H+ + iodide | cytosol | 1.11.1.8 | tpo | -
MAR06794: thyroid peroxidase (3-iodo-L-tyrosine) | 3-iodo-L-tyrosine + iodine => 3,5-diiodo-L-tyrosine + H+ + iodide | cytosol | 1.11.1.8 | tpo | -
MAR06988: iodide:hydrogen-peroxide oxidoreductase | 2 H+ + H2O2 + 2 iodide => 2 H2O + iodine | cytosol | 1.11.1.8 | tpo | -
MAR12019: Leukoaminochrome Autoxidation | leukoaminochrome + O2 => H2O2 + 2,3-Dihydro-1H-Indole-5,6-Dione | cytosol | - | - | 22966478
MAR12020: Dt-Diaphorase: NADP Quinone Oxireductase | H+ + 2,3-Dihydro-1H-Indole-5,6-Dione + NADPH => leukoaminochrome + NADP+ | cytosol | 1.6.5.2 | nqo1 | 22966478
MAR12021: Dt-Diaphorase: NAD Quinone Oxireductase | H+ + 2,3-Dihydro-1H-Indole-5,6-Dione + NADH => leukoaminochrome + NAD+ | cytosol | 1.6.5.2 | nqo1 | 22966478
MAR12022: aminochrome tautomerisation to 5,6-dihydroxyindole | 2,3-Dihydro-1H-Indole-5,6-Dione => 5,6-dihydroxyindole | cytosol | - | - | 17395592
MAR12023: 2, 3-Dihydro-1H-Indole-5, 6-Dione Glutathione Conjugation | GSH + 2,3-Dihydro-1H-Indole-5,6-Dione <=> 5-S-glutathionyl-aminochrome reduced | cytosol | 2.5.1.18 | gstm.1 | 24548101

Genes: tyrp1a, tyrp1b, sts, ugt1a7, ugt1ab, ugt2b3, gstk1, mpx, tyr, ddc, aoc1, mao, aoc2, aldh3b1, aldh3a2b, aox6, tpo, sult1st5, duox, adhfe1, adh5l, adh8a, adh8b, zgc:77938, adh5, th, gpt2, gpt, si:ch211-217a12.1, akr1a1b, ggt5a, ggt5b, nqo1, gstm.1